SLAMF7
Organism: Canis lupus familiaris

Ligands in cell-cell communication lists:
SLAMF7: listed by ConnectomeDB2025; inferred from the human pair; PMID 31358854